Gut microbiome atlas model msp_0623: Propanoate metabolism
Organism: Erysipelatoclostridium sp2 (metagenomic species pangenome msp_0623)
4 reactions.
The model file names no subsystems; reactions are grouped by the subsystem or pathway that their identifiers have in BiGG, VMH, KEGG or MetaCyc, so a group may be only a fragment of its pathway.

1. Propane-1,2-diol:NAD+ oxidoreductase, EC 1.1.1.77
   NADH + H+ + L-Lactaldehyde => NAD + 1,2-Propanediol  (cytosol)

2. Acetyl-CoA:formate C-acetyltransferase, EC 2.3.1.54
   CoA + 2-Oxobutyrate => Formate + Propionyl-CoA  (cytosol)

3. acetyl-CoA:phosphate acetyltransferase, EC 2.3.1.8
   Phosphate + H+ + Propionyl-CoA <=> CoA + Propionyl phosphate  (cytosol)

4. ATP:acetate phosphotransferase, EC 2.7.2.1, 2.7.2.15
   ADP + Propionyl phosphate => ATP + H+ + Propionate  (cytosol)